1,4-dihydroxy-2-naphthoate biosynthesis in Chelonobacter oris

Class: Quinol/quinone metabolism. Proteins placed by automatic annotation (unreviewed entries).

Sub-pathway: 1,4-dihydroxy-2-naphthoate from chorismate
Step 2 of 7: 2-succinyl-5-enolpyruvyl-6-hydroxy-3-cyclohexene-1-carboxylic-acid synthase (EC 2.2.1.9). Genes: menD (OA57_01365, A0A0A3BD45)
  isochorismate + 2-oxoglutarate + H(+) = 5-enolpyruvoyl-6-hydroxy-2-succinyl-cyclohex-3-ene-1-carboxylate + CO2 [RHEA:25593]
Step 3 of 7: 2-succinyl-6-hydroxy-2,4-cyclohexadiene-1-carboxylate synthase (EC 4.2.99.20). Genes: menH (OA57_01360, A0A0A3APW4)
  5-enolpyruvoyl-6-hydroxy-2-succinyl-cyclohex-3-ene-1-carboxylate = (1R,6R)-6-hydroxy-2-succinyl-cyclohexa-2,4-diene-1-carboxylate + pyruvate [RHEA:25597]
Step 4 of 7: o-succinylbenzoate synthase (EC 4.2.1.113). Genes: menC (OA57_01350, A0A0A3AQ19)
  (1R,6R)-6-hydroxy-2-succinyl-cyclohexa-2,4-diene-1-carboxylate = 2-succinylbenzoate + H2O [RHEA:10196]
Step 6 of 7: 1,4-dihydroxy-2-naphthoyl-CoA synthase (EC 4.1.3.36). Genes: menB (OA57_01355, A0A0A3AUK8)
  2-succinylbenzoyl-CoA + H(+) = 1,4-dihydroxy-2-naphthoyl-CoA + H2O [RHEA:26562]
